Organism: Tropicimonas sediminicola. Proteins placed by automatic annotation (unreviewed entries).

Sub-pathway: 5-aminolevulinate from glycine
Step 1 of 1: 5-aminolevulinate synthase (EC 2.3.1.37). Genes: SAMN05421757_10326 (A0A239GQV0)
  succinyl-CoA + glycine + H(+) = 5-aminolevulinate + CO2 + CoA [RHEA:12921]

Sub-pathway: coproporphyrinogen-III from 5-aminolevulinate
Step 1 of 4: porphobilinogen synthase (EC 4.2.1.24). Genes: SAMN05421757_10274 (A0A239EBY0)
  2 5-aminolevulinate = porphobilinogen + 2 H2O + H(+) [RHEA:24064]
Step 2 of 4: hydroxymethylbilane synthase (EC 2.5.1.61). Genes: hemC (SAMN05421757_104158, A0A239I231)
  4 porphobilinogen + H2O = hydroxymethylbilane + 4 NH4(+) [RHEA:13185]
Step 4 of 4: uroporphyrinogen decarboxylase (EC 4.1.1.37). Genes: hemE (SAMN05421757_104159, A0A239I2H3)
  uroporphyrinogen III + 4 H(+) = coproporphyrinogen III + 4 CO2 [RHEA:19865]

Sub-pathway: protoporphyrinogen-IX from coproporphyrinogen-III (AdoMet route)
Step 1 of 1: coproporphyrinogen dehydrogenase (EC 1.3.98.3). Genes: SAMN05421757_10137 (A0A239C2V7)
  coproporphyrinogen III + 2 S-adenosyl-L-methionine = protoporphyrinogen IX + 2 5'-deoxyadenosine + 2 L-methionine + 2 CO2 [RHEA:15425]

Sub-pathway: protoporphyrin-IX from protoporphyrinogen-IX
Step 1 of 1. Genes: SAMN05421757_108162 (A0A239L1P9)
  protoporphyrinogen IX + 3 A = protoporphyrin IX + 3 AH2 [RHEA:62000]

Pathway: protoporphyrin-IX biosynthesis (porphyrin-containing compound metabolism) in Tropicimonas sediminicola.
